UDP-alpha-D-xylose biosynthesis in Colobus angolensis palliatus

Class: Nucleotide-sugar biosynthesis. Proteins placed by automatic annotation (unreviewed entries).

Sub-pathway: UDP-alpha-D-xylose from UDP-alpha-D-glucuronate
Step 1 of 1: UDP-glucuronate decarboxylase (EC 4.1.1.35). Genes: ENSCANG00000031512.1 (A0A2K5IHK7)
  UDP-alpha-D-glucuronate + H(+) = UDP-alpha-D-xylose + CO2 [RHEA:23916]
